Pathway: Notch signaling pathway - Dermatophagoides pteronyssinus (European house dust mite)
KEGG pathway dpte04330
Organism: Dermatophagoides pteronyssinus (European house dust mite) (Eukaryotes > Animals > other Arthropods > Chelicerates)
Derived from the reference map by orthology, which does not show that the pathway is active here.
Class: Environmental Information Processing > Signal transduction

Interactions and regulation (reference wiring, genes placed by orthology):
- 113793628 [FNG] activates and inhibits 113789886 [NOTCH1].
- 113789886 [NOTCH1] is linked to 113794745 [RBPSUH] via Notch intracellular domain.
- 113794745 [RBPSUH] binds 113797447 [SNW1].
- 113794745 [RBPSUH] induces expression of Hey.
- 113792182 [DLL] activates 113789886 [NOTCH1].
- numb inhibits 113789886 [NOTCH1].
- The complex of aph-1 + 113797531 [PSEN1]/113798417 [PSEN1] + 113788426 [NCSTN]/113790203 [NCSTN] activates 113789886 [NOTCH1].
- nej group (nej, 113789818 [PCAF], 113790079 [PCAF], 113796759 [PCAF]) activates 113794745 [RBPSUH].
- dsh inhibits 113789886 [NOTCH1].
- spen inhibits 113794745 [RBPSUH].
- The complex of HDAC1 + CtBP inhibits 113794745 [RBPSUH].
- The complex of HDAC1 + gro/113797847 [GRO] inhibits 113794745 [RBPSUH].
- The complex of HDAC1 + 113790662 [CIR] inhibits 113794745 [RBPSUH].

Genes:
- 113792182: neurogenic locus protein delta-like [K06051]
- 113793628: fringe glycosyltransferase-like isoform X1 [K05948; EC 2.4.1.222]
- 113789886: neurogenic locus notch homolog protein 1-like [K02599]
- 113794745: recombining binding protein suppressor of hairless-like [K06053]
- Hey (113799077): hairy/enhancer-of-split related with YRPW motif protein 2-like isoform X1 [K09091]
- dsh (113791496): segment polarity protein dishevelled homolog DVL-3-like [K02353]
- numb (113798073): uncharacterized protein LOC113798073 [K06057]
- 113797531: presenilin homolog isoform X1 [K04505; EC 3.4.23.-]
- 113798417: presenilin-1-like [K04505; EC 3.4.23.-]
- 113788426: nicastrin-like [K06171]
- 113790203: nicastrin-like [K06171]
- aph-1 (113798206): gamma-secretase subunit Aph-1-like [K06172]
- nej (113794261): CREB-binding protein-like [K04498; EC 2.3.1.48]
- 113789818: histone acetyltransferase KAT2B-like [K06062; EC 2.3.1.48]
- 113790079: uncharacterized protein LOC113790079 [K06062; EC 2.3.1.48]
- 113796759: histone acetyltransferase GCN5-like [K06062; EC 2.3.1.48]
- 113797447: SNW domain-containing protein 1-like [K06063]
- CtBP (113792623): C-terminal-binding protein-like [K04496; EC 1.1.1.428]
- 113797847: transducin-like enhancer protein 3 [K04497]
- gro (113797849): transducin-like enhancer protein 4 [K04497]
- 113790662: corepressor interacting with RBPJ 1-like [K06066]
- spen (113797582): uncharacterized protein LOC113797582 [K25100]
- HDAC1 (113794319): histone deacetylase 1-like [K06067; EC 3.5.1.98]
